# Lipopolysaccharide biosynthesis - Allomuricauda ruestringensis
KEGG pathway mrs00540
Organism: Allomuricauda ruestringensis (Prokaryotes > Bacteria > Bacteroidota > Flagellimonas)
Derived from the reference map by orthology, which does not show that the pathway is active here.
Class: Metabolism > Glycan biosynthesis and metabolism

[KDO2-lipid A biosynthesis, Raetz pathway, LpxL-LpxM type (module M00060, partly present)]
1. UDP-N-acetyl-alpha-D-glucosamine => UDP-3-O-(3-hydroxytetradecanoyl)-N-acetylglucosamine. (3R)-3-Hydroxytetradecanoyl-[acyl-carrier protein] + UDP-N-acetyl-alpha-D-glucosamine <=> Acyl-carrier protein + UDP-3-O-(3-hydroxytetradecanoyl)-N-acetylglucosamine (R04567, EC 2.3.1.129). Catalysed by UDP-N-acetylglucosamine acyltransferase: Murru_3105.
2. UDP-3-O-(3-hydroxytetradecanoyl)-N-acetylglucosamine => UDP-3-O-(3-hydroxytetradecanoyl)-D-glucosamine. UDP-3-O-(3-hydroxytetradecanoyl)-N-acetylglucosamine + H2O <=> UDP-3-O-(3-hydroxytetradecanoyl)-D-glucosamine + Acetate (R04587, EC 3.5.1.108). Catalysed by UDP-3-O-[3-hydroxymyristoyl] N-acetylglucosamine deacetylase / 3-hydroxyacyl-[acyl-carrier-protein] dehydratase: Murru_3104.
3. UDP-3-O-(3-hydroxytetradecanoyl)-D-glucosamine => UDP-2,3-bis(3-hydroxytetradecanoyl)glucosamine. UDP-3-O-(3-hydroxytetradecanoyl)-D-glucosamine + (3R)-3-Hydroxytetradecanoyl-[acyl-carrier protein] <=> UDP-2,3-bis(3-hydroxytetradecanoyl)glucosamine + Acyl-carrier protein (R04550, EC 2.3.1.191). Catalysed by UDP-3-O-[3-hydroxymyristoyl] glucosamine N-acyltransferase: Murru_3103, Murru_3107.
4. UDP-2,3-bis(3-hydroxytetradecanoyl)glucosamine => Lipid X. UDP-2,3-bis(3-hydroxytetradecanoyl)glucosamine + H2O <=> UMP + Lipid X (R04549, EC 3.6.1.54). Catalysed by UDP-2,3-diacylglucosamine hydrolase: Murru_1231.
5. UDP-2,3-bis(3-hydroxytetradecanoyl)glucosamine + Lipid X => Lipid A disaccharide. UDP-2,3-bis(3-hydroxytetradecanoyl)glucosamine + Lipid X <=> UDP + Lipid A disaccharide (R04606, EC 2.4.1.182). Catalysed by lipid-A-disaccharide synthase: Murru_0876.
6. Lipid A disaccharide => 2,3,2'3'-Tetrakis(3-hydroxytetradecanoyl)-D-glucosaminyl-1,6-beta-D-glucosamine 1,4'-bisphosphate. ATP + Lipid A disaccharide <=> ADP + 2,3,2'3'-Tetrakis(3-hydroxytetradecanoyl)-D-glucosaminyl-1,6-beta-D-glucosamine 1,4'-bisphosphate (R04657, EC 2.7.1.130). Catalysed by tetraacyldisaccharide 4'-kinase: Murru_2093.
7. 2,3,2'3'-Tetrakis(3-hydroxytetradecanoyl)-D-glucosaminyl-1,6-beta-D-glucosamine 1,4'-bisphosphate => 3-Deoxy-D-manno-octulosonyl-lipid IV(A). 2,3,2'3'-Tetrakis(3-hydroxytetradecanoyl)-D-glucosaminyl-1,6-beta-D-glucosamine 1,4'-bisphosphate + CMP-3-deoxy-D-manno-octulosonate <=> 3-Deoxy-D-manno-octulosonyl-lipid IV(A) + CMP (R04658, EC 2.4.99.12). Catalysed by 3-deoxy-D-manno-octulosonic-acid transferase: Murru_1796.
8. 3-Deoxy-D-manno-octulosonyl-lipid IV(A) => KDO2-lipid IVA. 3-Deoxy-D-manno-octulosonyl-lipid IV(A) + CMP-3-deoxy-D-manno-octulosonate <=> KDO2-lipid IVA + CMP (R05074, EC 2.4.99.13). Catalysed by 3-deoxy-D-manno-octulosonic-acid transferase: Murru_1796.
9. KDO2-lipid IVA => Lauroyl-KDO2-lipid IV(A). Reaction R05146. No gene is listed for this step.
10. Lauroyl-KDO2-lipid IV(A) => KDO2-lipid A. Reaction R05075. No gene is listed for this step.

[Further reactions]
- 3-Deoxy-D-manno-octulosonyl-lipid IV(A) + CMP-3-deoxy-D-manno-octulosonate <=> Di[3-deoxy-D-manno-octulosonyl]-lipid IV(A) + CMP (R06285, EC 2.4.99.13). Catalysed by 3-deoxy-D-manno-octulosonic-acid transferase: Murru_1796.

[Other genes on the map]
- Murru_3166: lipid
